Pentose phosphate pathway in Epilithonimonas vandammei
Subsystem of 2487071.3 (emmamglass/ProbioticsAndWomensHealth), a genome-scale metabolic model of Epilithonimonas vandammei. It holds 15 reactions and 20 genes.
The model file names no subsystems; reactions are grouped by the subsystem or pathway that their identifiers have in BiGG, VMH, KEGG or MetaCyc, so a group may be only a fragment of its pathway.
Identifiers like add:HUW48_19375 are KEGG genes, often of other species, which seem to stand in for this genome's matching genes.

1. beta-D-Glucose:NADP+ 1-oxoreductase, EC 1.1.1.119, 1.1.1.47
   NADP + beta-D-Glucose ⇌ Gluconolactone + NADPH + H+  (cytosol)
   Genes: add:HUW48_19375 or cih:ATE47_00795

2. beta-D-Glucose:NAD+ 1-oxoreductase, EC 1.1.1.118, 1.1.1.47
   NAD + beta-D-Glucose ⇌ NADH + H+ + Gluconolactone  (cytosol)
   Genes: add:HUW48_19375 or cih:ATE47_00795

3. D-glucose:ubiquinone oxidoreductase, EC 1.1.5.2
   Q + ALPHA-D-GLUCOSE ⇌ Gluconolactone + QH2  (cytosol)
   Genes: hma:pNG7073

4. 6-Phosphogluconolactonase, EC 3.1.1.31
   6-phospho-D-glucono-1-5-lactone + H2O ⇌ 6-Phospho-D-gluconate + H+  (cytosol)
   Genes: fse:DI487_01120 or chrs:EAG08_00020

5. Phosphogluconate Dehydrogenase (Decarboxylating), EC 1.1.1.351, 1.1.1.44
   NADP + 6-Phospho-D-gluconate ⇌ NADPH + CO2 + D-Ribulose5-phosphate  (cytosol)
   Genes: snu:SPNA45_01674 or mkr:MKOR_00050

6. Erythrose-4-Phosphate Epimerase, EC 5.1.3.1
   D-Ribulose5-phosphate ⇌ D-Xylulose5-phosphate  (cytosol)
   Genes: cil:EG358_12775

7. Transketolase, EC 2.2.1.1
   alpha-D-Ribose 5-phosphate + D-Xylulose5-phosphate ⇌ Sedoheptulose7-phosphate + Glyceraldehyde3-phosphate  (cytosol)
   Genes: emg:BBD33_07240 or cjt:EG359_19425

8. D-Fructose 6-phosphate:D-glyceraldehyde-3-phosphate glycolaldehyde transferase, EC 2.2.1.1
   D-Xylulose5-phosphate + D-Erythrose4-phosphate ⇌ Glyceraldehyde3-phosphate + 6-O-phosphonato-beta-D-fructofuranose  (cytosol)
   Genes: emg:BBD33_07240 or cjt:EG359_19425

9. 2-Deoxy-D-Ribose-5-Phosphate Acetaldehyde-Lyase (D-Glyceraldehyde-3-Phosphate-Forming), EC 4.1.2.4
   deoxyribose-5-phosphate ⇌ Acetaldehyde + Glyceraldehyde3-phosphate  (cytosol)
   Genes: tid:Thein_0176 or cben:EG339_01110

10. Transaldolase, EC 2.2.1.2
   Glyceraldehyde3-phosphate + Sedoheptulose7-phosphate ⇌ D-fructose-6-phosphate + D-Erythrose4-phosphate  (cytosol)
   Genes: chrz:CO230_06785

11. 5-phosphoribose isomerase, EC 5.3.1.6
   ribose-5-phosphate ⇌ D-Ribulose5-phosphate  (cytosol)
   Genes: pcay:FRD00_24375 or cih:ATE47_17060

12. Ribokinase, EC 2.7.1.15
   D-Ribose + ATP ⇌ ADP + H+ + ribose-5-phosphate  (cytosol)
   Genes: cnr:EB819_08705 or mbj:KQ51_01759

13. 5-phosphoribose pyrophosphorylase, EC 2.7.6.1
   ATP + ribose-5-phosphate ⇌ AMP + H+ + PRPP  (cytosol)
   Genes: rag:B739_0630

14. Deoxyribokinase, EC 2.7.1.15
   deoxyribose-5-phosphate + ADP + H+ ⇌ Thyminose + ATP  (cytosol)
   Genes: cnr:EB819_08705 or mbj:KQ51_01759

15. Phosphoglucomutase, EC 5.4.2.2, 5.4.2.7
   Ribose 1-phosphate ⇌ alpha-D-Ribose 5-phosphate  (cytosol)
   Genes: cgn:OK18_18345 or stur:STURON_00823